A KEGG organism pathway
Organism: Agrobacterium larrymoorei (Prokaryotes > Bacteria > Alphaproteobacteria > Agrobacterium)
Derived from the reference map by orthology, which does not show that the pathway is active here.

## Reaction sequence 1
Step 1: D-Glucose 1-phosphate => ADP-glucose. ATP + D-Glucose 1-phosphate <=> Diphosphate + ADP-glucose (R00948, EC 2.7.7.27). Catalysed by glucose-1-phosphate adenylyltransferase: glgC (CFBP5473_03025).
Step 2: ADP-glucose => Amylose. ADP-glucose + Amylose <=> ADP + Amylose (R02421, EC 2.4.1.21). Catalysed by starch synthase: glgA (CFBP5473_03020).
Step 3: Amylose <=> Starch (R02110, EC 2.4.1.18). Catalysed by 1,4-alpha-glucan branching enzyme: glgB (CFBP5473_03030).
Step 4: Starch => Maltodextrin. Starch + n H2O <=> (n+1) Maltodextrin (R11261, EC 3.2.1.68). Catalysed by isoamylase: glgX (CFBP5473_07525).
Step 5: Maltodextrin <=> 1-alpha-D-[(1->4)-alpha-D-Glucosyl](n-1)-alpha-D-glucopyranoside (R01824, EC 5.4.99.15). Catalysed by (1->4)-alpha-D-glucan 1-alpha-D-glucosylmutase: treY (CFBP5473_20810).
Step 6: 1-alpha-D-[(1->4)-alpha-D-Glucosyl](n-1)-alpha-D-glucopyranoside => alpha,alpha-Trehalose. 1-alpha-D-[(1->4)-alpha-D-Glucosyl](n-1)-alpha-D-glucopyranoside + H2O <=> alpha,alpha-Trehalose + Maltodextrin (R11256, EC 3.2.1.141). Catalysed by maltooligosyltrehalose trehalohydrolase: treZ (CFBP5473_20815).

## Reaction sequence 2
Step 1: Starch => D-Glucose 1-phosphate. Starch + Orthophosphate <=> Amylose + D-Glucose 1-phosphate (R02111, EC 2.4.1.1). Catalysed by glycogen phosphorylase: CFBP5473_03035; glycogen debranching enzyme: glgX (CFBP5473_03010).
Step 2: D-Glucose 1-phosphate <=> D-Glucose 6-phosphate (R08639, EC 5.4.2.2). Catalysed by phosphoglucomutase: CFBP5473_03015.

## Further reactions
* D-Glucose 1-phosphate => UDP-glucose. UTP + D-Glucose 1-phosphate <=> Diphosphate + UDP-glucose (R00289, EC 2.7.7.9). Catalysed by UTP--glucose-1-phosphate uridylyltransferase: CFBP5473_17615, galU (CFBP5473_03140).
* D-Glucose => D-Glucose 6-phosphate. ATP + D-Glucose <=> ADP + D-Glucose 6-phosphate (R00299, EC 2.7.1.2). Catalysed by glucokinase: CFBP5473_00190.
* D-Glucose 6-phosphate <=> D-Fructose 6-phosphate (R00771, EC 5.3.1.9). Catalysed by glucose-6-phosphate isomerase: CFBP5473_13900.
* UDP-glucose + D-Glucose 6-phosphate => alpha,alpha'-Trehalose 6-phosphate. UDP-glucose + alpha-D-Glucose 6-phosphate <=> UDP + alpha,alpha'-Trehalose 6-phosphate (R02737, EC 2.4.1.15). Catalysed by trehalose 6-phosphate synthase: CFBP5473_23500.
* Cellobiose => D-Glucose. Cellobiose + H2O <=> 2 D-Glucose (R00306, EC 3.2.1.21). Catalysed by beta-glucosidase: CFBP5473_17815.
* Cellodextrin => Cellobiose + D-Glucose. Cellodextrin + (n-2) H2O <=> (n-2) D-Glucose + Cellobiose (R02887, EC 3.2.1.21). Catalysed by beta-glucosidase: CFBP5473_17815.
* Starch <=> Dextrin + Maltose (R02112, EC 3.2.1.1). Catalysed by alpha-amylase: amyA (CFBP5473_14775).
* Maltose => D-Glucose. Maltose + H2O <=> 2 D-Glucose (R00028, EC 3.2.1.20). Catalysed by alpha-glucosidase: CFBP5473_12680, CFBP5473_03975.
* Maltodextrin => Maltose. Maltodextrin + H2O <=> Maltose (R11262, EC 3.2.1.1). Catalysed by alpha-amylase: amyA.
* Sucrose => D-Glucose + D-Fructose. Sucrose + H2O <=> D-Fructose + D-Glucose (R00801, EC 3.2.1.20, 3.2.1.26). Catalysed by alpha-glucosidase: CFBP5473_12680, CFBP5473_03975; beta-fructofuranosidase: CFBP5473_10810.
* D-Fructose => D-Fructose 6-phosphate. ATP + D-Fructose <=> ADP + D-Fructose 6-phosphate (R00760, EC 2.7.1.4). Catalysed by fructokinase: CFBP5473_13930.
* Sucrose 6-phosphate => D-Fructose + D-Glucose 6-phosphate. Sucrose 6-phosphate + H2O <=> D-Fructose + D-Glucose 6-phosphate (R03921, EC 3.2.1.26). Catalysed by beta-fructofuranosidase: CFBP5473_10810.
* UDP-glucose => Cellulose. UDP-glucose + Cellulose <=> UDP + Cellulose (R02889, EC 2.4.1.12). Catalysed by cellulose synthase (UDP-forming): bcsA (CFBP5473_19590).
* beta-D-Glucoside => D-Glucose. beta-D-Glucoside + H2O <=> D-Glucose + ROH (R03527, EC 3.2.1.21). Catalysed by beta-glucosidase: CFBP5473_17815.

The pathway described above: Starch and sucrose metabolism - Agrobacterium larrymoorei
KEGG pathway alf00500
Class: Metabolism > Carbohydrate metabolism

## Modules complete in this genome
* Trehalose biosynthesis, D-glucose-1P => trehalose (M00565)
* Glycogen biosynthesis, glucose-1P => glycogen/starch (M00854)
